Organism: Homo sapiens

Components:
1. YDJC (Carbohydrate deacetylase, UniProt A8MPS7)
2. STK32C (Serine/threonine-protein kinase 32C, UniProt Q86UX6)

hu.MAP: huMAP3_03870.1
Evidence: machine learning method evidence used in automatic assertion (ECO:0008004)

Complex: Predicted complex STK32C-YDJC
Complex Portal accession: CPX-14455